Organism: Chenopodium quinoa
Source: MapMan bin assignment (PLAZA 5.0)

Genes assigned to this bin (2):
- AUR62019494
- AUR62036141

MapMan bin: Photosynthesis > photophosphorylation > photosystem II > assembly > assembly factor (HCF243)
Identifier: 1.1.1.3.6
Parent bin: Photosynthesis > photophosphorylation > photosystem II > assembly
